Organism: Acetivibrio clariflavus DSM 19732. Proteins placed by automatic annotation (unreviewed entries).

Sub-pathway: D-glyceraldehyde 3-phosphate and glycerone phosphate from D-tagatose 6-phosphate
Step 1 of 2: tagatose-6-phosphate kinase (EC 2.7.1.144). Genes: Clocl_0594 (G8LTV8)
  D-tagatofuranose 6-phosphate + ATP = D-tagatofuranose 1,6-bisphosphate + ADP + H(+) [RHEA:12420]

Pathway: D-tagatose 6-phosphate degradation (carbohydrate metabolism) in Acetivibrio clariflavus DSM 19732.
